Pathway: Degradation of flavonoids - Alkalicella caledoniensis
KEGG pathway acae00946
Organism: Alkalicella caledoniensis (Prokaryotes > Bacteria > Clostridia > Alkalicella)
The steps and any description are KEGG's general ones. This genome's genes are matched to them by orthology.
Class: Metabolism > Biosynthesis of other secondary metabolites

[Reactions]
Daidzin => Daidzein. Daidzin + H2O <=> Daidzein + beta-D-Glucose (R13051, EC 3.2.1.21). Catalysed by beta-glucosidase: HYG86_01245.
Genistin => Genistein. Genistin + H2O <=> Genistein + beta-D-Glucose (R13052, EC 3.2.1.21). Catalysed by beta-glucosidase: HYG86_01245.
Isoquercitrin => Quercetin. Isoquercitrin + H2O <=> Quercetin + beta-D-Glucose (R13065, EC 3.2.1.21). Catalysed by beta-glucosidase: HYG86_01245.
Naringenin 7-O-beta-D-glucoside => Naringenin. Naringenin 7-O-beta-D-glucoside + H2O <=> Naringenin + beta-D-Glucose (R13081, EC 3.2.1.21). Catalysed by beta-glucosidase: HYG86_01245.
